LOC103841667 targets
Brassica rapa, PlantRegMap

Genes with the motif in their promoter (1369):
LOC103827535, LOC103827574, LOC103827597, LOC103827664, LOC103827731, LOC103827757, LOC103827831, LOC103827891, LOC103827985, LOC103827995, LOC103828038, LOC103828044, LOC103828075, LOC103828184, LOC103828219, LOC103828224, LOC103828238, LOC103828239, LOC103828269, LOC103828302, LOC103828315, LOC103828317, LOC103828322, LOC103828338, LOC103828540,
LOC103828550, LOC103828614, LOC103828741, LOC103828834, LOC103828850, LOC103828913, LOC103828960, LOC103828972, LOC103829008, LOC103829043, LOC103829057, LOC103829061, LOC103829104, LOC103829110, LOC103829140, LOC103829191, LOC103829268, LOC103829280, LOC103829327, LOC103829379, LOC103829402, LOC103829448, LOC103829491, LOC103829492, LOC103829495,
LOC103829623, LOC103829624, LOC103829705, LOC103829815, LOC103829818, LOC103829885, LOC103829914, LOC103830034, LOC103830058, LOC103830069, LOC103830079, LOC103830093, LOC103830151, LOC103830154, LOC103830158, LOC103830199, LOC103830217, LOC103830240, LOC103830241, LOC103830364, LOC103830395, LOC103830398, LOC103830465, LOC103830492, LOC103830640,
LOC103830643, LOC103830671, LOC103830682, LOC103830683, LOC103830712, LOC103830785, LOC103830794, LOC103830813, LOC103830838, LOC103830928, LOC103830948, LOC103830952, LOC103831009, LOC103831131, LOC103831148, LOC103831149, LOC103831268, LOC103831315, LOC103831342, LOC103831345, LOC103831354, LOC103831381, LOC103831414, LOC103831428, LOC103831429,
LOC103831443, LOC103831467, LOC103831482, LOC103831556, LOC103831569, LOC103831575, LOC103831623, LOC103831660, LOC103831766, LOC103831775, LOC103831778, LOC103831784, LOC103831819, LOC103831864, LOC103831908, LOC103831914, LOC103831970, LOC103831993, LOC103832012, LOC103832068, LOC103832071, LOC103832074, LOC103832103, LOC103832151, LOC103832196,
LOC103832261, LOC103832270, LOC103832282, LOC103832283, LOC103832362, LOC103832370, LOC103832371, LOC103832408, LOC103832625, LOC103832664, LOC103832669, LOC103832679, LOC103832687, LOC103832720, LOC103832918, LOC103833030, LOC103833095, LOC103833108, LOC103833143, LOC103833202, LOC103833267, LOC103833289, LOC103833402, LOC103833426, LOC103833473,
LOC103833496, LOC103833509, LOC103833658, LOC103833686, LOC103833696, LOC103833697, LOC103833718, LOC103833724, LOC103833750, LOC103833794, LOC103833824, LOC103833946, LOC103833953, LOC103833959, LOC103834032, LOC103834048, LOC103834060, LOC103834097, LOC103834116, LOC103834117, LOC103834278, LOC103834291, LOC103834300, LOC103834302, LOC103834318,
LOC103834339, LOC103834356, LOC103834360, LOC103834366, LOC103834378, LOC103834403, LOC103834413, LOC103834424, LOC103834428, LOC103834439, LOC103834474, LOC103834490, LOC103834497, LOC103834500, LOC103834513, LOC103834524, LOC103834617, LOC103834621, LOC103834636, LOC103834638, LOC103834729, LOC103834766, LOC103834844, LOC103834856, LOC103835017,
LOC103835039, LOC103835057, LOC103835093, LOC103835099, LOC103835115, LOC103835121, LOC103835177, LOC103835208, LOC103835209, LOC103835241, LOC103835244, LOC103835245, LOC103835246, LOC103835263, LOC103835318, LOC103835319, LOC103835347, LOC103835394, LOC103835395, LOC103835399, LOC103835522, LOC103835587, LOC103835592, LOC103835661, LOC103835716,
LOC103835721, LOC103835758, LOC103835798, LOC103835804, LOC103835873, LOC103835949, LOC103835992, LOC103836040, LOC103836117, LOC103836120, LOC103836163, LOC103836187, LOC103836228, LOC103836251, LOC103836252, LOC103836310, LOC103836447, LOC103836454, LOC103836470, LOC103836471, LOC103836497, LOC103836578, LOC103836670, LOC103836702, LOC103836714,
LOC103836818, LOC103836828, LOC103836843, LOC103836866, LOC103836918, LOC103837020, LOC103837104, LOC103837145, LOC103837151, LOC103837155, LOC103837157, LOC103837186, LOC103837198, LOC103837281, LOC103837320, LOC103837321, LOC103837324, LOC103837355, LOC103837466, LOC103837485, LOC103837559, LOC103837560, LOC103837606, LOC103837658, LOC103837674,
LOC103837753, LOC103837759, LOC103837767, LOC103837779, LOC103837780, LOC103837799, LOC103837806, LOC103837835, LOC103837838, LOC103837882, LOC103837885, LOC103837901, LOC103838013, LOC103838019, LOC103838057, LOC103838155, LOC103838170, LOC103838210, LOC103838213, LOC103838235, LOC103838297, LOC103838299, LOC103838315, LOC103838335, LOC103838355,
LOC103838382, LOC103838469, LOC103838481, LOC103838535, LOC103838590, LOC103838596, LOC103838632, LOC103838649, LOC103838750, LOC103838775, LOC103838788, LOC103838799, LOC103838876, LOC103838882, LOC103838892, LOC103838949, LOC103838976, LOC103838991, LOC103838998, LOC103839074, LOC103839126, LOC103839128, LOC103839159, LOC103839328, LOC103839343,
LOC103839355, LOC103839383, LOC103839389, LOC103839406, LOC103839415, LOC103839428, LOC103839453, LOC103839510, LOC103839513, LOC103839534, LOC103839543, LOC103839562, LOC103839571, LOC103839643, LOC103839676, LOC103839679, LOC103839739, LOC103839749, LOC103839806, LOC103839834, LOC103839940, LOC103840068, LOC103840094, LOC103840140, LOC103840158,
LOC103840303, LOC103840304, LOC103840315, LOC103840392, LOC103840411, LOC103840450, LOC103840453, LOC103840473, LOC103840514, LOC103840606, LOC103840627, LOC103840684, LOC103840713, LOC103840727, LOC103840750, LOC103840784, LOC103840813, LOC103841005, LOC103841021, LOC103841035, LOC103841074, LOC103841177, LOC103841211, LOC103841408, LOC103841424,
LOC103841431, LOC103841448, LOC103841479, LOC103841544, LOC103841594, LOC103841597, LOC103841599, LOC103841608, LOC103841659, LOC103841695, LOC103841716, LOC103841718, LOC103841721, LOC103841722, LOC103841725, LOC103841735, LOC103841792, LOC103841818, LOC103841830, LOC103841891, LOC103841906, LOC103841925, LOC103841927, LOC103841957, LOC103841973,
LOC103842017, LOC103842087, LOC103842108, LOC103842171, LOC103842181, LOC103842259, LOC103842269, LOC103842273, LOC103842294, LOC103842300, LOC103842351, LOC103842352, LOC103842359, LOC103842414, LOC103842419, LOC103842435, LOC103842436, LOC103842494, LOC103842496, LOC103842507, LOC103842534, LOC103842586, LOC103842626, LOC103842627, LOC103842645,
LOC103842724, LOC103842770, LOC103842774, LOC103842881, LOC103842892, LOC103842916, LOC103842961, LOC103842968, LOC103842971, LOC103843098, LOC103843167, LOC103843169, LOC103843195, LOC103843200, LOC103843262, LOC103843274, LOC103843275, LOC103843316, LOC103843454, LOC103843485, LOC103843492, LOC103843495, LOC103843496, LOC103843499, LOC103843500,
LOC103843501, LOC103843538, LOC103843559, LOC103843605, LOC103843614, LOC103843615, LOC103843643, LOC103843711, LOC103843727, LOC103843760, LOC103843790, LOC103843844, LOC103843948, LOC103843988, LOC103844048, LOC103844077, LOC103844085, LOC103844156, LOC103844190, LOC103844308, LOC103844412, LOC103844437, LOC103844468, LOC103844469, LOC103844496,
LOC103844542, LOC103844545, LOC103844573, LOC103844578, LOC103844607, LOC103844649, LOC103844804, LOC103844835, LOC103844850, LOC103844866, LOC103844874, LOC103844916, LOC103844941, LOC103844946, LOC103844965, LOC103845010, LOC103845020, LOC103845051, LOC103845077, LOC103845178, LOC103845198, LOC103845214, LOC103845261, LOC103845329, LOC103845381,
LOC103845432, LOC103845451, LOC103845468, LOC103845529, LOC103845657, LOC103845666, LOC103845679, LOC103845749, LOC103845788, LOC103845795, LOC103845840, LOC103845856, LOC103845896, LOC103845934, LOC103845945, LOC103846014, LOC103846061, LOC103846093, LOC103846094, LOC103846101, LOC103846105, LOC103846109, LOC103846220, LOC103846222, LOC103846241,
LOC103846283, LOC103846350, LOC103846364, LOC103846379, LOC103846420, LOC103846423, LOC103846428, LOC103846462, LOC103846468, LOC103846556, LOC103846604, LOC103846739, LOC103846740, LOC103846911, LOC103847031, LOC103847106, LOC103847115, LOC103847159, LOC103847174, LOC103847186, LOC103847208, LOC103847263, LOC103847366, LOC103847369, LOC103847507,
LOC103847517, LOC103847520, LOC103847537, LOC103847541, LOC103847562, LOC103847738, LOC103847780, LOC103848101, LOC103848105, LOC103848187, LOC103848194, LOC103848213, LOC103848223, LOC103848233, LOC103848244, LOC103848261, LOC103848285, LOC103848292, LOC103848348, LOC103848377, LOC103848433, LOC103848466, LOC103848473, LOC103848479, LOC103848484,
LOC103848506, LOC103848522, LOC103848545, LOC103848566, LOC103848669, LOC103848681, LOC103848682, LOC103848737, LOC103848899, LOC103848928, LOC103848932, LOC103848941, LOC103849014, LOC103849234, LOC103849243, LOC103849272, LOC103849296, LOC103849311, LOC103849402, LOC103849450, LOC103849512, LOC103849524, LOC103849600, LOC103849612, LOC103849646,
LOC103849690, LOC103849734, LOC103849739, LOC103849799, LOC103849840, LOC103849870, LOC103849902, LOC103849916, LOC103849921, LOC103850070, LOC103850125, LOC103850159, LOC103850169, LOC103850171, LOC103850204, LOC103850220, LOC103850272, LOC103850273, LOC103850344, LOC103850348, LOC103850392, LOC103850402, LOC103850504, LOC103850506, LOC103850507,
LOC103850519, LOC103850528, LOC103850532, LOC103850562, LOC103850587, LOC103850604, LOC103850617, LOC103850712, LOC103850721, LOC103850725, LOC103850733, LOC103850760, LOC103850761, LOC103850845, LOC103850918, LOC103850947, LOC103850962, LOC103850969, LOC103850979, LOC103850980, LOC103851027, LOC103851036, LOC103851135, LOC103851137, LOC103851138,
LOC103851161, LOC103851190, LOC103851193, LOC103851224, LOC103851227, LOC103851234, LOC103851236, LOC103851250, LOC103851332, LOC103851365, LOC103851453, LOC103851473, LOC103851475, LOC103851571, LOC103851612, LOC103851618, LOC103851666, LOC103851667, LOC103851748, LOC103851793, LOC103851815, LOC103851863, LOC103851898, LOC103851914, LOC103851931,
LOC103851944, LOC103851952, LOC103851953, LOC103851979, LOC103852039, LOC103852096, LOC103852174, LOC103852192, LOC103852251, LOC103852280, LOC103852341, LOC103852353, LOC103852371, LOC103852466, LOC103852471, LOC103852477, LOC103852534, LOC103852615, LOC103852696, LOC103852768, LOC103852780, LOC103852816, LOC103852896, LOC103852912, LOC103852935,
LOC103852958, LOC103852977, LOC103852989, LOC103853062, LOC103853074, LOC103853094, LOC103853149, LOC103853204, LOC103853206, LOC103853218, LOC103853229, LOC103853336, LOC103853376, LOC103853378, LOC103853384, LOC103853386, LOC103853403, LOC103853407, LOC103853412, LOC103853442, LOC103853478, LOC103853491, LOC103853509, LOC103853714, LOC103853787,
LOC103853802, LOC103853965, LOC103854038, LOC103854082, LOC103854101, LOC103854133, LOC103854134, LOC103854168, LOC103854192, LOC103854194, LOC103854264, LOC103854322, LOC103854328, LOC103854333, LOC103854345, LOC103854379, LOC103854396, LOC103854415, LOC103854420, LOC103854483, LOC103854573, LOC103854578, LOC103854594, LOC103854645, LOC103854666,
LOC103854701, LOC103854729, LOC103854754, LOC103854759, LOC103854806, LOC103854834, LOC103854836, LOC103854837, LOC103854891, LOC103854934, LOC103854974, LOC103854999, LOC103855014, LOC103855058, LOC103855065, LOC103855100, LOC103855114, LOC103855122, LOC103855147, LOC103855174, LOC103855184, LOC103855217, LOC103855261, LOC103855401, LOC103855405,
LOC103855416, LOC103855418, LOC103855419, LOC103855434, LOC103855532, LOC103855594, LOC103855610, LOC103855635, LOC103855695, LOC103855704, LOC103855789, LOC103855817, LOC103855818, LOC103855823, LOC103855824, LOC103855858, LOC103855914, LOC103855945, LOC103855956, LOC103855980, LOC103855997, LOC103856001, LOC103856043, LOC103856184, LOC103856204,
LOC103856224, LOC103856226, LOC103856235, LOC103856242, LOC103856287, LOC103856383, LOC103856410, LOC103856533, LOC103856732, LOC103856782, LOC103856811, LOC103856814, LOC103856830, LOC103856835, LOC103856870, LOC103856875, LOC103856904, LOC103856912, LOC103856917, LOC103856948, LOC103856950, LOC103856951, LOC103856987, LOC103856997, LOC103856998,
LOC103857003, LOC103857047, LOC103857060, LOC103857098, LOC103857130, LOC103857138, LOC103857185, LOC103857187, LOC103857214, LOC103857237, LOC103857288, LOC103857317, LOC103857387, LOC103857423, LOC103857434, LOC103857455, LOC103857478, LOC103857479, LOC103857566, LOC103857569, LOC103857609, LOC103857614, LOC103857715, LOC103857749, LOC103857779,
LOC103857821, LOC103857907, LOC103857914, LOC103857948, LOC103857958, LOC103857976, LOC103858018, LOC103858019, LOC103858026, LOC103858027, LOC103858090, LOC103858161, LOC103858233, LOC103858325, LOC103858336, LOC103858350, LOC103858409, LOC103858434, LOC103858440, LOC103858463, LOC103858536, LOC103858647, LOC103858706, LOC103858708, LOC103858747,
LOC103858898, LOC103858903, LOC103858932, LOC103858937, LOC103858945, LOC103858954, LOC103858974, LOC103858994, LOC103859021, LOC103859027, LOC103859041, LOC103859043, LOC103859093, LOC103859163, LOC103859223, LOC103859240, LOC103859290, LOC103859298, LOC103859343, LOC103859357, LOC103859358, LOC103859390, LOC103859445, LOC103859450, LOC103859515,
LOC103859561, LOC103859624, LOC103859629, LOC103859631, LOC103859633, LOC103859641, LOC103859692, LOC103859735, LOC103859782, LOC103859818, LOC103859900, LOC103860137, LOC103860141, LOC103860146, LOC103860149, LOC103860157, LOC103860159, LOC103860173, LOC103860184, LOC103860186, LOC103860201, LOC103860205, LOC103860465, LOC103860498, LOC103860629,
LOC103860749, LOC103860770, LOC103860832, LOC103860869, LOC103860892, LOC103860964, LOC103861002, LOC103861058, LOC103861105, LOC103861127, LOC103861153, LOC103861158, LOC103861187, LOC103861200, LOC103861203, LOC103861267, LOC103861363, LOC103861377, LOC103861425, LOC103861446, LOC103861466, LOC103861501, LOC103861519, LOC103861572, LOC103861576,
LOC103861603, LOC103861632, LOC103861633, LOC103861742, LOC103861781, LOC103861790, LOC103861797, LOC103861834, LOC103861846, LOC103861887, LOC103861893, LOC103861897, LOC103861944, LOC103861949, LOC103861957, LOC103861968, LOC103861991, LOC103862030, LOC103862044, LOC103862108, LOC103862111, LOC103862131, LOC103862183, LOC103862279, LOC103862331,
LOC103862342, LOC103862347, LOC103862351, LOC103862401, LOC103862408, LOC103862435, LOC103862455, LOC103862468, LOC103862470, LOC103862497, LOC103862536, LOC103862592, LOC103862647, LOC103862691, LOC103862707, LOC103862729, LOC103862831, LOC103862876, LOC103862889, LOC103862953, LOC103862972, LOC103862975, LOC103862978, LOC103862983, LOC103862994,
LOC103862998, LOC103863015, LOC103863045, LOC103863057, LOC103863107, LOC103863108, LOC103863116, LOC103863135, LOC103863186, LOC103863285, LOC103863323, LOC103863324, LOC103863331, LOC103863340, LOC103863364, LOC103863447, LOC103863517, LOC103863555, LOC103863565, LOC103863576, LOC103863577, LOC103863609, LOC103863684, LOC103863757, LOC103863764,
LOC103863770, LOC103863773, LOC103863805, LOC103863809, LOC103863878, LOC103863890, LOC103863891, LOC103863894, LOC103863936, LOC103863978, LOC103864000, LOC103864017, LOC103864160, LOC103864162, LOC103864280, LOC103864334, LOC103864360, LOC103864438, LOC103864447, LOC103864518, LOC103864520, LOC103864555, LOC103864577, LOC103864600, LOC103864646,
LOC103864780, LOC103864834, LOC103864914, LOC103864959, LOC103865077, LOC103865078, LOC103865122, LOC103865123, LOC103865139, LOC103865163, LOC103865173, LOC103865176, LOC103865200, LOC103865209, LOC103865230, LOC103865243, LOC103865253, LOC103865254, LOC103865268, LOC103865310, LOC103865324, LOC103865395, LOC103865396, LOC103865418, LOC103865422,
LOC103865427, LOC103865436, LOC103865468, LOC103865474, LOC103865478, LOC103865509, LOC103865557, LOC103865581, LOC103865689, LOC103865768, LOC103865774, LOC103865790, LOC103865852, LOC103865856, LOC103865923, LOC103865998, LOC103866008, LOC103866028, LOC103866105, LOC103866170, LOC103866201, LOC103866236, LOC103866311, LOC103866323, LOC103866353,
LOC103866354, LOC103866368, LOC103866372, LOC103866410, LOC103866412, LOC103866448, LOC103866481, LOC103866495, LOC103866540, LOC103866549, LOC103866557, LOC103866581, LOC103866680, LOC103866694, LOC103866706, LOC103866744, LOC103866932, LOC103866938, LOC103866975, LOC103867012, LOC103867048, LOC103867134, LOC103867173, LOC103867205, LOC103867232,
LOC103867233, LOC103867259, LOC103867318, LOC103867322, LOC103867359, LOC103867361, LOC103867446, LOC103867447, LOC103867449, LOC103867452, LOC103867463, LOC103867509, LOC103867620, LOC103867625, LOC103867633, LOC103867692, LOC103867693, LOC103867769, LOC103867803, LOC103867804, LOC103867811, LOC103867815, LOC103867846, LOC103867941, LOC103867960,
LOC103867969, LOC103868048, LOC103868084, LOC103868096, LOC103868111, LOC103868119, LOC103868136, LOC103868153, LOC103868178, LOC103868232, LOC103868357, LOC103868397, LOC103868477, LOC103868491, LOC103868512, LOC103868514, LOC103868526, LOC103868527, LOC103868539, LOC103868615, LOC103868630, LOC103868716, LOC103868717, LOC103868731, LOC103869128,
LOC103869135, LOC103869161, LOC103869180, LOC103869265, LOC103869284, LOC103869316, LOC103869404, LOC103869449, LOC103869510, LOC103869522, LOC103869538, LOC103869599, LOC103869615, LOC103869702, LOC103869724, LOC103869760, LOC103869764, LOC103869786, LOC103869800, LOC103869812, LOC103869813, LOC103869817, LOC103869866, LOC103869925, LOC103869987,
LOC103870001, LOC103870007, LOC103870047, LOC103870071, LOC103870113, LOC103870114, LOC103870155, LOC103870167, LOC103870173, LOC103870247, LOC103870266, LOC103870308, LOC103870309, LOC103870377, LOC103870402, LOC103870408, LOC103870409, LOC103870476, LOC103870487, LOC103870512, LOC103870536, LOC103870622, LOC103870754, LOC103870755, LOC103870762,
LOC103870817, LOC103870937, LOC103870939, LOC103870988, LOC103871021, LOC103871073, LOC103871106, LOC103871108, LOC103871196, LOC103871205, LOC103871309, LOC103871311, LOC103871326, LOC103871341, LOC103871387, LOC103871472, LOC103871556, LOC103871576, LOC103871605, LOC103871667, LOC103871704, LOC103871723, LOC103871795, LOC103871823, LOC103871845,
LOC103871973, LOC103872008, LOC103872009, LOC103872073, LOC103872077, LOC103872124, LOC103872134, LOC103872160, LOC103872167, LOC103872176, LOC103872200, LOC103872235, LOC103872236, LOC103872240, LOC103872304, LOC103872317, LOC103872318, LOC103872323, LOC103872372, LOC103872387, LOC103872401, LOC103872460, LOC103872480, LOC103872503, LOC103872504,
LOC103872536, LOC103872540, LOC103872638, LOC103872668, LOC103872669, LOC103872704, LOC103872786, LOC103872833, LOC103872971, LOC103873019, LOC103873051, LOC103873108, LOC103873265, LOC103873340, LOC103873350, LOC103873352, LOC103873400, LOC103873410, LOC103873442, LOC103873451, LOC103873464, LOC103873535, LOC103873559, LOC103873602, LOC103873603,
LOC103873697, LOC103873711, LOC103873785, LOC103873962, LOC103873982, LOC103873996, LOC103874005, LOC103874081, LOC103874105, LOC103874113, LOC103874142, LOC103874167, LOC103874175, LOC103874226, LOC103874279, LOC103874361, LOC103874381, LOC103874396, LOC103874405, LOC103874432, LOC103874443, LOC103874560, LOC103874590, LOC103874627, LOC103874642,
LOC103874692, LOC103874703, LOC103874737, LOC103874775, LOC103874781, LOC103874831, LOC103874843, LOC103874844, LOC103874873, LOC103874874, LOC103874884, LOC103874899, LOC103874929, LOC103874962, LOC103874980, LOC103874993, LOC103875031, LOC103875071, LOC103875076, LOC103875147, LOC103875232, LOC103875245, LOC103875270, LOC103875277, LOC103875321,
LOC103875426, LOC103875439, TRNAA-CGC, TRNAC-GCA, TRNAD-GUC, TRNAF-GAA, TRNAG-GCC, TRNAG-UCC, TRNAI-AAU, TRNAK-CUU, TRNAM-CAU, TRNAP-CGG, TRNAR-ACG, TRNAR-UCG, TRNAR-UCU, TRNAS-CGA, TRNAV-CAC, TRNAV-GAC, TRNAW-CCA
